Glycerol degradation via glycerol kinase pathway in Rhodanobacter spathiphylli B39

Class: Polyol metabolism. Proteins placed by automatic annotation (unreviewed entries).

Sub-pathway: sn-glycerol 3-phosphate from glycerol
Step 1 of 1: glycerol kinase (EC 2.7.1.30). Genes: glpK (UU7_16772, I4VQR7)
  glycerol + ATP = sn-glycerol 3-phosphate + ADP + H(+) [RHEA:21644]
